# Protein biosynthesis > translation elongation > eEF2 mRNA-translocation factor activity > regulatory eEF2 diphthamide-modification

Organism: Olea europaea
Source: MapMan bin assignment (PLAZA 5.0)

Protein biosynthesis > translation elongation > eEF2 mRNA-translocation factor activity > regulatory eEF2 diphthamide-modification > diphthamide biosynthesis chaperone (DPH3) (3):
Oeu007243.1, Oeu035656.1, Oeu063074.1

Protein biosynthesis > translation elongation > eEF2 mRNA-translocation factor activity > regulatory eEF2 diphthamide-modification > diphthamide biosynthesis co-chaperone (DPH4) (2):
Oeu011541.1 Oeu011560.1

Protein biosynthesis > translation elongation > eEF2 mRNA-translocation factor activity > regulatory eEF2 diphthamide-modification > diphthine methyl ester synthase (DPH5) (2):
Oeu020876.1, Oeu039057.1

Protein biosynthesis > translation elongation > eEF2 mRNA-translocation factor activity > regulatory eEF2 diphthamide-modification > diphthamide synthetase (DPH6) (2):
- Oeu006006.2
- Oeu041238.1

Protein biosynthesis > translation elongation > eEF2 mRNA-translocation factor activity > regulatory eEF2 diphthamide-modification > diphthine amidation accessory protein (DPH7) (1):
- Oeu024700.1

Identifier: 17.5.2.2
Parent bin: Protein biosynthesis > translation elongation > eEF2 mRNA-translocation factor activity
Child terms with annotated genes: Protein biosynthesis > translation elongation > eEF2 mRNA-translocation factor activity > regulatory eEF2 diphthamide-modification > diphthamide biosynthesis chaperone (DPH3) (3); Protein biosynthesis > translation elongation > eEF2 mRNA-translocation factor activity > regulatory eEF2 diphthamide-modification > diphthamide biosynthesis co-chaperone (DPH4) (2); Protein biosynthesis > translation elongation > eEF2 mRNA-translocation factor activity > regulatory eEF2 diphthamide-modification > diphthine methyl ester synthase (DPH5) (2); Protein biosynthesis > translation elongation > eEF2 mRNA-translocation factor activity > regulatory eEF2 diphthamide-modification > diphthamide synthetase (DPH6) (2); Protein biosynthesis > translation elongation > eEF2 mRNA-translocation factor activity > regulatory eEF2 diphthamide-modification > diphthine amidation accessory protein (DPH7) (1)
